Msantd3
Organism: Mus musculus (translated from human by orthology)
Evidence: text mining, prediction, high-throughput screens or automatic expansion of pathway diagrams; not curated as such by hand
Identifier: Q9CR78
Protein name: Myb/SANT-like DNA-binding domain-containing protein 3

Text-mined or predicted regulation:
- Hif1a (Hypoxia-inducible factor 1-alpha) regulates transcription of Msantd3 [ARACNe-GTEx, HTRIdb, PAZAR, DoRothEA confidence D; PMID 19828020]
- Transcription factors without a cited paper, each regulates transcription of Msantd3: Bach1 [ARACNe-GTEx, HOCOMOCO, ReMap, DoRothEA confidence B]; Cebpa, Ctcf, E2f1, Ets1, Foxa1, Gata2, Hnf4a, Mitf, Stat1, Tfap2c [PAZAR, DoRothEA confidence D]; Egr1 [HOCOMOCO, PAZAR, DoRothEA confidence C]; Fos [ENCODE-proximal, JASPAR, PAZAR, DoRothEA confidence C]; Jun [ENCODE-proximal]; Znf318 [ReMap, DoRothEA confidence D]